# Amino acid metabolism > degradation > gamma-aminobutyrate (GABA) > gamma-aminobutyric acid pyruvate transaminase

Organism: Daucus carota
Source: MapMan bin assignment (PLAZA 5.0)

Genes assigned to this bin (2):
- DCAR_029734
- DCAR_001912

Identifier: 4.2.2.1
Parent bin: Amino acid metabolism > degradation > gamma-aminobutyrate (GABA)
